Organism: Myroides albus. Proteins placed by automatic annotation (unreviewed entries).

Other members. Genes: efp (GJV76_06580, A0A6I3LJ14)

Pathway: polypeptide chain elongation (protein biosynthesis) in Myroides albus.
